Organism: Mus musculus (translated from human by orthology)
Evidence: text mining, prediction, high-throughput screens or automatic expansion of pathway diagrams; not curated as such by hand

Text-mined or predicted regulation:
- Transcription factors without a cited paper, each regulates transcription of [this gene product]: Cebpa, Ctcf, E2f4, Egr1, Esr1, Sox2, Stat1, Tfap2c [PAZAR, DoRothEA confidence D]; Hnf4a [JASPAR, PAZAR, DoRothEA confidence C]; Rad21 [ENCODE-proximal]

Target: Carmil3
Identifier: Q3UFQ8
Protein name: Capping protein, Arp2/3 and myosin-I linker protein 3